A KEGG organism pathway
Organism: Pseudopedobacter saltans (Prokaryotes > Bacteria > Bacteroidota > Pseudopedobacter)
The steps and any description are KEGG's general ones. This genome's genes are matched to them by orthology.

[Reaction sequence 1 (genes listed for only part of it)]
Step 1: L-Aspartate => 4-Phospho-L-aspartate. ATP + L-Aspartate <=> ADP + 4-Phospho-L-aspartate (R00480, EC 2.7.2.4). Catalysed by aspartate kinase: Pedsa_1481, Pedsa_0917; bifunctional aspartokinase / homoserine dehydrogenase 1: Pedsa_3397.
Step 2: 4-Phospho-L-aspartate => L-Aspartate 4-semialdehyde. L-Aspartate 4-semialdehyde + Orthophosphate + NADP+ <=> 4-Phospho-L-aspartate + NADPH + H+ (R02291, EC 1.2.1.11). Catalysed by aspartate-semialdehyde dehydrogenase: Pedsa_3832.
Step 3: L-Aspartate 4-semialdehyde <=> L-Homoserine. L-Homoserine + NAD+ <=> L-Aspartate 4-semialdehyde + NADH + H+ (R01773, EC 1.1.1.3). Catalysed by homoserine dehydrogenase: Pedsa_1157; bifunctional aspartokinase / homoserine dehydrogenase 1: Pedsa_3397. Alternatively: L-Homoserine + NADP+ <=> L-Aspartate 4-semialdehyde + NADPH + H+ (R01775, EC 1.1.1.3). Catalysed by homoserine dehydrogenase: Pedsa_1157; bifunctional aspartokinase / homoserine dehydrogenase 1: Pedsa_3397.
Step 4: L-Homoserine <=> O-Succinyl-L-homoserine. Succinyl-CoA + L-Homoserine <=> CoA + O-Succinyl-L-homoserine (R01777, EC 2.3.1.46). Catalysed by homoserine O-succinyltransferase/O-acetyltransferase: Pedsa_2660.
Step 5: O-Succinyl-L-homoserine => L-Cystathionine. O-Succinyl-L-homoserine + L-Cysteine <=> L-Cystathionine + Succinate (R03260, EC 2.5.1.48). Catalysed by cystathionine gamma-synthase: Pedsa_1154.
Step 6: From the product of step 3: L-Homoserine => O-Phospho-L-homoserine. ATP + L-Homoserine <=> ADP + O-Phospho-L-homoserine (R01771, EC 2.7.1.39). Catalysed by homoserine kinase: Pedsa_3398.
Step 7: O-Phospho-L-homoserine => L-Cystathionine. Reaction R13363. No gene is listed for this step.
Step 8: L-Cystathionine => L-Homocysteine. Reaction R01286. No gene is listed for this step.
Step 9: L-Homocysteine => L-Methionine. 5-Methyltetrahydrofolate + L-Homocysteine <=> Tetrahydrofolate + L-Methionine (R00946, EC 2.1.1.13). Catalysed by 5-methyltetrahydrofolate--homocysteine methyltransferase: Pedsa_3416. Alternatively: 5-Methyltetrahydropteroyltri-L-glutamate + L-Homocysteine <=> Tetrahydropteroyltri-L-glutamate + L-Methionine (R04405, EC 2.1.1.14). Catalysed by 5-methyltetrahydropteroyltriglutamate--homocysteine methyltransferase: Pedsa_0990.

[Reaction sequence 2 (genes listed for only part of it)]
Step 1: L-Methionine => S-Adenosyl-L-methionine. Orthophosphate + Diphosphate + S-Adenosyl-L-methionine <=> ATP + L-Methionine + H2O (R00177, EC 2.5.1.6). Catalysed by S-adenosylmethionine synthetase: Pedsa_2970.
Step 2: S-Adenosyl-L-methionine => S-Adenosyl-L-homocysteine. Reaction R04858. No gene is listed for this step.
Step 3: S-Adenosyl-L-homocysteine => L-Homocysteine. S-Adenosyl-L-homocysteine + H2O <=> Adenosine + L-Homocysteine (R00192, EC 3.13.2.1). Catalysed by adenosylhomocysteinase: Pedsa_3593.
Step 4: L-Serine + L-Homocysteine => L-Cystathionine. Reaction R01290. No gene is listed for this step.

[Further reactions]
- L-Serine <=> O-Acetyl-L-serine. L-Serine + Acetyl-CoA <=> O-Acetyl-L-serine + CoA (R00586, EC 2.3.1.30). Catalysed by serine O-acetyltransferase: Pedsa_3671.
- Methanethiol => L-Methionine. O-Acetyl-L-homoserine + Methanethiol <=> L-Methionine + Acetate (R00651, EC 2.5.1.49). Catalysed by O-acetylhomoserine (thiol)-lyase: Pedsa_1156.
- L-Homoserine => O-Acetyl-L-homoserine. Acetyl-CoA + L-Homoserine <=> CoA + O-Acetyl-L-homoserine (R01776, EC 2.3.1.31). Catalysed by homoserine O-succinyltransferase/O-acetyltransferase: Pedsa_2660.
- O-Acetyl-L-homoserine => L-Homocysteine. O-Acetyl-L-homoserine + Hydrogen sulfide <=> L-Homocysteine + Acetate (R01287, EC 2.5.1.49). Catalysed by O-acetylhomoserine (thiol)-lyase: Pedsa_1156.
- O-Acetyl-L-homoserine => L-Homocysteine. O-Acetyl-L-homoserine + Thiosulfate + Thioredoxin + H+ <=> L-Homocysteine + Sulfite + Thioredoxin disulfide + Acetate (R02026). Catalysed by cystathionine gamma-synthase: Pedsa_1154; O-acetylhomoserine (thiol)-lyase: Pedsa_1156.
- O-Acetyl-L-homoserine => L-Cystathionine. O-Acetyl-L-homoserine + L-Cysteine <=> L-Cystathionine + Acetate (R03217, EC 2.5.1.48). Catalysed by cystathionine gamma-synthase: Pedsa_1154.
- O-Succinyl-L-homoserine => 2-Oxobutanoate. O-Succinyl-L-homoserine + H2O <=> 2-Oxobutanoate + Succinate + Ammonia (R00999, EC 2.5.1.48). Catalysed by cystathionine gamma-synthase: Pedsa_1154.
- 2-Oxobutanoate <=> (S)-2-Aminobutanoate. (S)-2-Aminobutanoate + 2-Oxoglutarate <=> 2-Oxobutanoate + L-Glutamate (R10991, EC 2.6.1.42). Catalysed by branched-chain amino acid aminotransferase: Pedsa_3571, Pedsa_2348.
- O-Succinyl-L-homoserine => L-Homocysteine. O-Succinyl-L-homoserine + Hydrogen sulfide <=> L-Homocysteine + Succinate (R01288, EC 2.5.1.48, 2.5.1.-). Catalysed by cystathionine gamma-synthase: Pedsa_1154; O-succinylhomoserine sulfhydrylase: Pedsa_0233.
- 3-Sulfino-L-alanine => 3-Sulfinylpyruvate. 3-Sulfino-L-alanine + 2-Oxoglutarate <=> 3-Sulfinylpyruvate + L-Glutamate (R02619, EC 2.6.1.1). Catalysed by aspartate aminotransferase: Pedsa_0759, Pedsa_3198, Pedsa_R0032.
- L-Cysteine <=> Mercaptopyruvate. L-Cysteine + 2-Oxoglutarate <=> Mercaptopyruvate + Glutamate (R00896, EC 2.6.1.1). Catalysed by aspartate aminotransferase: Pedsa_0759, Pedsa_3198, Pedsa_R0032.
- L-Cysteate <=> 3-Sulfopyruvate. L-Cysteate + 2-Oxoglutarate <=> 3-Sulfopyruvate + L-Glutamate (R02433, EC 2.6.1.1). Catalysed by aspartate aminotransferase: Pedsa_0759, Pedsa_3198, Pedsa_R0032.
- L-Serine => Dehydroalanine. L-Serine <=> Dehydroalanine + H2O (R00590, EC 4.3.1.17). Catalysed by L-serine dehydratase: Pedsa_0661.
- O-Phospho-L-serine <=> 3-Phosphonooxypyruvate. O-Phospho-L-serine + 2-Oxoglutarate <=> 3-Phosphonooxypyruvate + L-Glutamate (R04173, EC 2.6.1.52). Catalysed by phosphoserine aminotransferase: Pedsa_1000.
- 3-Phosphonooxypyruvate <=> 3-Phospho-D-glycerate. 3-Phospho-D-glycerate + NAD+ <=> 3-Phosphonooxypyruvate + NADH + H+ (R01513, EC 1.1.1.95). Catalysed by D-3-phosphoglycerate dehydrogenase / 2-oxoglutarate reductase: Pedsa_1001, Pedsa_3301, Pedsa_3565.
- O-Acetyl-L-serine => S-Sulfo-L-cysteine. O-Acetyl-L-serine + Thiosulfate <=> S-Sulfo-L-cysteine + Acetate (R03132, EC 2.5.1.144). Catalysed by S-sulfo-L-cysteine synthase (O-acetyl-L-serine-dependent): Pedsa_3672.
- L-Methionine S-oxide => L-Methionine. L-Methionine + Thioredoxin disulfide + H2O <=> L-Methionine S-oxide + Thioredoxin (R02025, EC 1.8.4.14). Catalysed by L-methionine (R)-S-oxide reductase: Pedsa_1018.
- (2R)-3-Sulfolactate <=> 3-Sulfopyruvate. (2R)-3-Sulfolactate + NAD+ <=> 3-Sulfopyruvate + NADH + H+ (R07136, EC 1.1.1.37). Catalysed by malate dehydrogenase: Pedsa_0166.

This pathway is Cysteine and methionine metabolism - Pseudopedobacter saltans.
KEGG pathway psn00270
Class: Metabolism > Amino acid metabolism
